Siroheme biosynthesis in Natranaerobius trueperi

Class: Porphyrin-containing compound metabolism. Proteins placed by automatic annotation (unreviewed entries).

Sub-pathway: sirohydrochlorin from precorrin-2
Step 1 of 1: precorrin-2 dehydrogenase (EC 1.3.1.76). Genes: CDO51_07720 (A0A226BZP1)
  precorrin-2 + NAD(+) = sirohydrochlorin + NADH + 2 H(+) [RHEA:15613]
